Tyrosine, Tryptophan, and Phenylalanine Metabolism in Isosphaera pallida ATCC 43644
Subsystem of EMBL GEMs Isosphaera pallida ATCC 43644, a genome-scale metabolic model of Isosphaera pallida ATCC 43644. It holds 19 reactions and 25 genes.
The model file names no subsystems; reactions are grouped by the subsystem or pathway that their identifiers have in BiGG, VMH, KEGG or MetaCyc, so a group may be only a fragment of its pathway.

reaction | equation | compartment | EC | gene rule | PMID
3-deoxy-D-arabino-heptulosonate 7-phosphate synthetase | D-Erythrose 4-phosphate + H2O + Phosphoenolpyruvate → 2-Dehydro-3-deoxy-D-arabino-heptonate 7-phosphate + Phosphate | cytosol | 2.5.1.54 | WP_013564936.1 or WP_013565108.1 or WP_013566298.1 | -
3-dehydroquinate synthase | 2-Dehydro-3-deoxy-D-arabino-heptonate 7-phosphate → 3-Dehydroquinate + Phosphate | cytosol | 4.2.3.4 | WP_013563941.1 or WP_013564689.1 | -
3-dehydroquinate dehydratase, irreversible | 3-Dehydroquinate → 3-Dehydroshikimate + H2O | cytosol | 4.2.1.10 | - | -
Indole 3 pyruvate decarboxylase | H+ + Indolepyruvate ⇌ CO2 + Indole 3 acetaldehyde | cytosol | 4.1.1.74 | - | -
Phenylalanine transaminase | 2-Oxoglutarate + L-Phenylalanine ⇌ L-Glutamate + Phenylpyruvate | cytosol | 2.6.1.9 | WP_013563084.1 or WP_013563229.1 or WP_013563469.1 or WP_013563910.1 or WP_013564493.1 or WP_013564753.1 or WP_013566449.1 | -
Tyrosine transaminase | 2-Oxoglutarate + L-Tyrosine ⇌ 3-(4-Hydroxyphenyl)pyruvate + L-Glutamate | cytosol | 2.6.1.1, 2.6.1.5, 2.6.1.57 | WP_013563084.1 or WP_013563469.1 or WP_013563910.1 or WP_013564493.1 or WP_013564753.1 or WP_013566449.1 | -
Shikimate kinase | ATP + Shikimate → ADP + H+ + Shikimate 5-phosphate | cytosol | 2.7.1.71 | WP_013563523.1 | -
3-phosphoshikimate 1-carboxyvinyltransferase | Phosphoenolpyruvate + Shikimate 5-phosphate ⇌ 5-O-(1-Carboxyvinyl)-3-phosphoshikimate + Phosphate | cytosol | 2.5.1.19 | WP_013563015.1 or WP_081458976.1 | -
Chorismate synthase | 5-O-(1-Carboxyvinyl)-3-phosphoshikimate → Chorismate + Phosphate | cytosol | 4.2.3.5 | WP_013563787.1 | -
Anthranilate synthase | Chorismate + L-Glutamine → Anthranilate + L-Glutamate + H+ + Pyruvate | cytosol | 4.1.3.27 | WP_013566276.1 or WP_044250915.1 or (WP_013563417.1 and WP_013566276.1) | -
Anthranilate phosphoribosyltransferase | Anthranilate + 5-Phospho-alpha-D-ribose 1-diphosphate → Diphosphate + N-(5-Phospho-D-ribosyl)anthranilate | cytosol | 2.4.2.18 | WP_013566276.1 or WP_052298910.1 | -
Phosphoribosylanthranilate isomerase (irreversible) | N-(5-Phospho-D-ribosyl)anthranilate → 1-(2-Carboxyphenylamino)-1-deoxy-D-ribulose 5-phosphate | cytosol | 5.3.1.24 | WP_013563344.1 | -
Indole-3-glycerol-phosphate synthase | 1-(2-Carboxyphenylamino)-1-deoxy-D-ribulose 5-phosphate + H+ → C'-(3-Indolyl)-glycerol 3-phosphate + CO2 + H2O | cytosol | 4.1.1.48 | WP_081459112.1 | -
Tryptophan synthase (indoleglycerol phosphate) | C'-(3-Indolyl)-glycerol 3-phosphate + L-Serine → Glyceraldehyde 3-phosphate + H2O + L-Tryptophan | cytosol | 4.2.1.20 | WP_044255330.1 or (WP_013565650.1 and WP_044255330.1) | -
Tryptophan synthase (indoleglycerol phosphate) | C'-(3-Indolyl)-glycerol 3-phosphate → Glyceraldehyde 3-phosphate + Indole | cytosol | 4.2.1.20 | WP_013565650.1 | -
Tryptophan synthase (indole) | Indole + L-Serine → H2O + L-Tryptophan | cytosol | 4.2.1.20 | WP_044255330.1 | -
Chorismate mutase | Chorismate → Prephenate | cytosol | 5.4.99.5 | WP_013563593.1 | -
Prephenate dehydrogenase | NAD+ + Prephenate → 3-(4-Hydroxyphenyl)pyruvate + CO2 + NADH | cytosol | 1.3.1.12 | WP_081458976.1 | -
Prephenate dehydratase | H+ + Prephenate → CO2 + H2O + Phenylpyruvate | cytosol | 4.2.1.91 | WP_013563593.1 | -

Genes: WP_013566276.1, WP_052298910.1, WP_044250915.1, WP_013563417.1, WP_013563593.1, WP_013563787.1, WP_013564936.1, WP_013565108.1, WP_013566298.1, WP_013563941.1, WP_013564689.1, WP_081459112.1, WP_013563084.1, WP_013563229.1, WP_013563469.1, WP_013563910.1, WP_013564493.1, WP_013564753.1, WP_013566449.1, WP_081458976.1, WP_013563344.1, WP_013563015.1, WP_013563523.1, WP_044255330.1, WP_013565650.1